A KEGG organism pathway
Organism: Triticum aestivum (bread wheat) (Eukaryotes > Plants > Monocots > Grass family)
Genes are placed on KEGG's reference pathway by orthology. The organism may not use every step.

## Reaction sequence 1
Step 1: Pantothenate => D-4'-Phosphopantothenate. ATP + Pantothenate <=> ADP + D-4'-Phosphopantothenate (R03018, EC 2.7.1.33). Catalysed by type II pantothenate kinase: 123149057, 123157473, 123165636.
Step 2: D-4'-Phosphopantothenate => (R)-4'-Phosphopantothenoyl-L-cysteine. ATP + D-4'-Phosphopantothenate + L-Cysteine <=> AMP + Diphosphate + (R)-4'-Phosphopantothenoyl-L-cysteine (R04230, EC 6.3.2.51). Catalysed by phosphopantothenate---cysteine ligase (ATP): 123134136, 123144636, 123149575, 123159825, 123167176.
Step 3: (R)-4'-Phosphopantothenoyl-L-cysteine => Pantetheine 4'-phosphate. (R)-4'-Phosphopantothenoyl-L-cysteine <=> Pantetheine 4'-phosphate + CO2 (R03269, EC 4.1.1.36). Catalysed by phosphopantothenoylcysteine decarboxylase: 123060581, 123069197, 123150633, 123159436, 123167275.
Step 4: Pantetheine 4'-phosphate <=> Dephospho-CoA. ATP + Pantetheine 4'-phosphate <=> Diphosphate + Dephospho-CoA (R03035, EC 2.7.7.3). Catalysed by pantetheine-phosphate adenylyltransferase: 123127841, 123132083, 123143621, 123144937, 123172753, 123172757.
Step 5: Dephospho-CoA => CoA. ATP + Dephospho-CoA <=> ADP + CoA (R00130, EC 2.7.1.24). Catalysed by dephospho-CoA kinase: 123059786, 123060925, 123068199, 123069490, 123076754, 123077988.

## Reaction sequence 2
Step 1: Uracil <=> 5,6-Dihydrouracil. 5,6-Dihydrouracil + NADP+ <=> Uracil + NADPH + H+ (R00978, EC 1.3.1.2). Catalysed by dihydropyrimidine dehydrogenase (NADP+): 123128329, 123138178, 123145434.
Step 2: 5,6-Dihydrouracil => 3-Ureidopropionate. 5,6-Dihydrouracil + H2O <=> 3-Ureidopropionate (R02269, EC 3.5.2.2). Catalysed by dihydropyrimidinase: 123062351, 123071126, 123079488, 123170977.
Step 3: 3-Ureidopropionate => beta-Alanine. 3-Ureidopropionate + H2O <=> beta-Alanine + CO2 + Ammonia (R00905, EC 3.5.1.6). Catalysed by beta-ureidopropionase: 123104297, 123112552, 123122052.
Step 4: New starting compound: Thymine => (R)-5,6-Dihydrothymine. (R)-5,6-Dihydrothymine + NADP+ <=> Thymine + NADPH + H+ (R01415, EC 1.3.1.2). Catalysed by dihydropyrimidine dehydrogenase (NADP+): 123128329, 123138178, 123145434.
Step 5: (R)-5,6-Dihydrothymine => (R)-3-Ureidoisobutyrate. (R)-5,6-Dihydrothymine + H2O <=> (R)-3-Ureidoisobutyrate (R03055, EC 3.5.2.2). Catalysed by dihydropyrimidinase: 123062351, 123071126, 123079488, 123170977.
Step 6: (R)-3-Ureidoisobutyrate => (R)-3-Amino-2-methylpropanoate. (R)-3-Ureidoisobutyrate + H2O <=> (R)-3-Amino-2-methylpropanoate + CO2 + Ammonia (R04666, EC 3.5.1.6). Catalysed by beta-ureidopropionase: 123104297, 123112552, 123122052.

## Reaction sequence 3 (genes listed for only part of it)
Step 1: 3-Methyl-2-oxobutanoic acid => 2-Dehydropantoate. 5,10-Methylenetetrahydrofolate + 3-Methyl-2-oxobutanoic acid + H2O <=> Tetrahydrofolate + 2-Dehydropantoate (R01226, EC 2.1.2.11). Catalysed by 3-methyl-2-oxobutanoate hydroxymethyltransferase: 123060760, 123069319, 123077840.
Step 2: 2-Dehydropantoate <=> (R)-Pantoate. Reaction R02472. No gene is listed for this step.
Step 3: New starting compound: Spermine => 3-Aminopropanal. Spermine + Oxygen + H2O <=> Spermidine + 3-Aminopropanal + Hydrogen peroxide (R09076, EC 1.5.3.17). Catalysed by polyamine oxidase: 123046773, 123047325, 123047326, 123054629, 123055127, 123055128, 123190477, 123190981, 123190982.
Step 4: 3-Aminopropanal => beta-Alanine. 3-Aminopropanal + NAD+ + H2O <=> beta-Alanine + NADH + H+ (R00904, EC 1.2.1.3). Catalysed by aldehyde dehydrogenase (NAD+): 123046171, 123054052, 123086691, 123090531, 123090535, 123091307, 123096283, 123102835, 123111064, 123120057, 123127862, 123128273, 123137778, 123137781, 123144959, 123144961, 123145386, 123150072, 123155636, 123169885, 123189943.
Step 5: (R)-Pantoate + beta-Alanine => Pantothenate. ATP + (R)-Pantoate + beta-Alanine <=> AMP + Diphosphate + Pantothenate (R02473, EC 6.3.2.1). Catalysed by pantoate--beta-alanine ligase: 123060381, 123087560, 123114370, 123123868, 123165846.

## Further reactions
* L-Valine <=> 3-Methyl-2-oxobutanoic acid. L-Valine + 2-Oxoglutarate <=> 3-Methyl-2-oxobutanoic acid + L-Glutamate (R01214, EC 2.6.1.42). Catalysed by branched-chain amino acid aminotransferase: 123046344, 123051635, 123054197, 123085100, 123092890, 123093865, 123098169, 123099089, 123106048, 123127641, 123181598, 123190088.
* Pantetheine 4'-phosphate <=> Dephospho-CoA. Dephospho-CoA + H2O <=> Pantetheine 4'-phosphate + AMP (R03036, EC 3.6.1.9). Catalysed by ectonucleotide pyrophosphatase/phosphodiesterase family member 1/3: 100682443, 123060344, 123076153.
* CoA + Apo-[acyl-carrier protein] => Acyl-carrier protein + Adenosine 3',5'-bisphosphate. CoA + Apo-[acyl-carrier protein] <=> Adenosine 3',5'-bisphosphate + Acyl-carrier protein (R01625, EC 2.7.8.-). Catalysed by 4'-phosphopantetheinyl transferase: 123086395, 123094683, 123096556, 123107714, 123153175, 123170969, 123180198, 123188892.
* Pyruvate => (S)-2-Acetolactate. (S)-2-Acetolactate + CO2 <=> 2 Pyruvate (R00226, EC 2.2.1.6). Catalysed by acetolactate synthase I/II/III large subunit: 123128257, 123133511, 123133512, 123138095, 123145358; acetolactate synthase I/III small subunit: 123086780, 123091197, 123096188, 123127668, 123137433, 123144779.
* (S)-2-Acetolactate => (R)-2,3-Dihydroxy-3-methylbutanoate. (R)-2,3-Dihydroxy-3-methylbutanoate + NADP+ <=> (S)-2-Acetolactate + NADPH + H+ (R04439, EC 1.1.1.86). Catalysed by ketol-acid reductoisomerase: 123069152, 123147551, 123183213.
* (R)-2,3-Dihydroxy-3-methylbutanoate => 3-Methyl-2-oxobutanoic acid. (R)-2,3-Dihydroxy-3-methylbutanoate <=> 3-Methyl-2-oxobutanoic acid + H2O (R04441, EC 4.2.1.9). Catalysed by dihydroxy-acid dehydratase: 123153596, 123157147, 123165567.
* Pantetheine => Pantetheine 4'-phosphate. ATP + Pantetheine <=> ADP + Pantetheine 4'-phosphate (R02971, EC 2.7.1.33). Catalysed by type II pantothenate kinase: 123149057, 123157473, 123165636.
* N-((R)-Pantothenoyl)-L-cysteine => (R)-4'-Phosphopantothenoyl-L-cysteine. ATP + N-((R)-Pantothenoyl)-L-cysteine <=> ADP + (R)-4'-Phosphopantothenoyl-L-cysteine (R04391, EC 2.7.1.33). Catalysed by type II pantothenate kinase: 123149057, 123157473, 123165636.

## Compounds on the reference map, across all species
CoA; Pyruvate; L-Aspartate; Adenosine 3',5'-bisphosphate; L-Cysteine; beta-Alanine; Uracil; 3-Methyl-2-oxobutanoic acid; L-Valine; Acyl-carrier protein; 5,6-Dihydrouracil; (R)-Pantoate; Spermine; Pantetheine; Pantothenate; Dephospho-CoA; 2-Dehydropantoate; (R)-4-Dehydropantoate; (R)-3,3-Dimethylmalate; Pantetheine 4'-phosphate; 3-Ureidopropionate; D-4'-Phosphopantothenate; Apo-[acyl-carrier protein]; N-((R)-Pantothenoyl)-L-cysteine; (R)-2,3-Dihydroxy-3-methylbutanoate; (R)-4'-Phosphopantothenoyl-L-cysteine; 3-Aminopropanal; Pantothenol; (S)-2-Acetolactate; (R)-4-Phosphopantoate

The pathway described above: Pantothenate and CoA biosynthesis - Triticum aestivum (bread wheat)
KEGG pathway taes00770
Class: Metabolism > Metabolism of cofactors and vitamins

## Modules complete in this genome
* Valine/isoleucine biosynthesis, pyruvate => valine / 2-oxobutanoate => isoleucine (M00019)
* Pyrimidine degradation, uracil => beta-alanine, thymine => 3-aminoisobutanoate (M00046)
* Coenzyme A biosynthesis, pantothenate => CoA (M00120)

## Related pathways
* Glycolysis / Gluconeogenesis; Pyrimidine metabolism; Alanine, aspartate and glutamate metabolism; Cysteine and methionine metabolism; Arginine and proline metabolism; beta-Alanine metabolism; Propanoate metabolism
